ADP-L-glycero-beta-D-manno-heptose biosynthesis in Thiosulfatimonas sediminis

Class: Nucleotide-sugar biosynthesis. Proteins placed by automatic annotation (unreviewed entries).

Sub-pathway: ADP-L-glycero-beta-D-manno-heptose from D-glycero-beta-D-manno-heptose 7-phosphate
Step 3 of 4: D-glycero-beta-D-manno-heptose 1-phosphate adenylyltransferase (EC 2.7.7.70); D-glycero-beta-D-manno-heptose-7-phosphate kinase (EC 2.7.1.167). Genes: hldE (THMIRHAS_20000, A0A6F8PX61)
  D-glycero-beta-D-manno-heptose 1-phosphate + ATP + H(+) = ADP-D-glycero-beta-D-manno-heptose + diphosphate [RHEA:27465]
  D-glycero-beta-D-manno-heptose 7-phosphate + ATP = D-glycero-beta-D-manno-heptose 1,7-bisphosphate + ADP + H(+) [RHEA:27473]
